# D-Amino acid metabolism - Aliiroseovarius crassostreae
KEGG pathway acro00470
Organism: Aliiroseovarius crassostreae (Prokaryotes > Bacteria > Alphaproteobacteria > Aliiroseovarius)
The steps and any description are KEGG's general ones. This genome's genes are matched to them by orthology.
Class: Metabolism > Metabolism of other amino acids

Hydroxyproline degradation, trans-4-hydroxy-L-proline => 2-oxoglutarate (module M00948, partly present):
Step 1: Hydroxyproline <=> cis-4-Hydroxy-D-proline (R03296, EC 5.1.1.8). Catalysed by 4-hydroxyproline epimerase: K3J57_00265.
Step 2: cis-4-Hydroxy-D-proline => 1-Pyrroline-4-hydroxy-2-carboxylate. Reaction R11428. No gene is listed for this step.
Step 3: 1-Pyrroline-4-hydroxy-2-carboxylate => 2,5-Dioxopentanoate. 1-Pyrroline-4-hydroxy-2-carboxylate + H2O <=> 2,5-Dioxopentanoate + Ammonia (R02280, EC 3.5.4.22). Catalysed by 1-pyrroline-4-hydroxy-2-carboxylate deaminase: K3J57_00260.
Step 4: 2,5-Dioxopentanoate => 2-Oxoglutarate. 2,5-Dioxopentanoate + NADP+ + H2O <=> 2-Oxoglutarate + NADPH + H+ (R00264, EC 1.2.1.26). Catalysed by 2,5-dioxopentanoate dehydrogenase: K3J57_00290.

Further reactions:
  D-Arginine => 5-Guanidino-2-oxopentanoate. D-Arginine + Acceptor + H2O <=> 5-Guanidino-2-oxopentanoate + Ammonia + Reduced acceptor (R11018, EC 1.4.99.6). Catalysed by D-arginine dehydrogenase: K3J57_02155.
  D-Ornithine <=> 5-Amino-2-oxopentanoic acid. D-Ornithine + 2-Oxo acid <=> 5-Amino-2-oxopentanoic acid + D-Amino acid (R02459, EC 2.6.1.21). Catalysed by D-alanine transaminase: K3J57_12085.
  D-Arginine <=> 5-Guanidino-2-oxopentanoate. D-Arginine + 2-Oxo acid <=> 5-Guanidino-2-oxopentanoate + D-Amino acid (R02924, EC 2.6.1.21). Catalysed by D-alanine transaminase: K3J57_12085.
  L-Alanine <=> D-Alanine (R00401, EC 5.1.1.1). Catalysed by alanine racemase: alr (K3J57_05015).
  D-Alanine <=> Pyruvate. D-Alanine + 2-Oxoglutarate <=> Pyruvate + D-Glutamate (R01148, EC 2.6.1.21). Catalysed by D-alanine transaminase: K3J57_12085.
  D-Alanine => D-Alanyl-D-alanine. ATP + 2 D-Alanine <=> ADP + Orthophosphate + D-Alanyl-D-alanine (R01150, EC 6.3.2.4). Catalysed by D-alanine-D-alanine ligase: K3J57_05495.
  D-Alanine <=> Pyruvate. D-Amino acid + Pyruvate <=> 2-Oxo acid + D-Alanine (R01344, EC 2.6.1.21). Catalysed by D-alanine transaminase: K3J57_12085.
  D-Glutamine => D-Glutamate. D-Glutamine + H2O <=> D-Glutamate + Ammonia (R01579, EC 3.5.1.2). Catalysed by phosphoribosylformylglycinamidine synthase subunit PurQ / glutaminase: purQ (K3J57_06000).
  D-Glutamate => UDP-N-acetylmuramoyl-L-alanyl-D-glutamate. ATP + UDP-N-acetylmuramoyl-L-alanine + D-Glutamate <=> ADP + Orthophosphate + UDP-N-acetylmuramoyl-L-alanyl-D-glutamate (R02783, EC 6.3.2.9). Catalysed by UDP-N-acetylmuramoylalanine--D-glutamate ligase: murD (K3J57_08550).
  D-Glutamate => N-Acetyl-D-glutamate. D-Glutamate + Acetyl-CoA <=> N-Acetyl-D-glutamate + CoA (R13096, EC 2.3.1.-). Catalysed by D-glutamate N-acetyltransferase: K3J57_12100.
  N-Acetyl-D-glutamate <=> N-Acetyl-L-glutamate (R13097, EC 5.1.1.25). Catalysed by L-Ala-D/L-Glu epimerase / N-acetyl-D-glutamate racemase: K3J57_12095.
  L-Glutamate <=> D-Glutamate (R00260, EC 5.1.1.3). Catalysed by glutamate racemase: murI (K3J57_09065).
  D-Phenylalanine <=> Phenylpyruvate. D-Phenylalanine + 2-Oxoglutarate <=> Phenylpyruvate + D-Glutamate (R01582, EC 2.6.1.21). Catalysed by D-alanine transaminase: K3J57_12085.
  LL-2,6-Diaminoheptanedioate <=> meso-2,6-Diaminoheptanedioate (R02735, EC 5.1.1.7). Catalysed by diaminopimelate epimerase: dapF (K3J57_14575).
  meso-2,6-Diaminoheptanedioate => L-Lysine. meso-2,6-Diaminoheptanedioate <=> L-Lysine + CO2 (R00451, EC 4.1.1.20). Catalysed by diaminopimelate decarboxylase: lysA (K3J57_11530).
  D-Lysine => 6-Amino-2-oxohexanoate. D-Lysine + 2-Oxo acid <=> 6-Amino-2-oxohexanoate + D-Amino acid (R02851, EC 2.6.1.21). Catalysed by D-alanine transaminase: K3J57_12085.
